Selenocysteinyl-tRNA(Sec) biosynthesis in Helicobacter magdeburgensis

Class: Aminoacyl-tRNA biosynthesis. Proteins placed by automatic annotation (unreviewed entries).

Sub-pathway: L-seryl-tRNA(Sec) from L-serine and tRNA(Sec)
Step 1 of 1: serine--tRNA ligase (EC 6.1.1.11). Genes: serS (LS74_006535, A0A4V6I1C5)
  tRNA(Ser) + L-serine + ATP = L-seryl-tRNA(Ser) + AMP + diphosphate + H(+) [RHEA:12292]
  tRNA(Sec) + L-serine + ATP = L-seryl-tRNA(Sec) + AMP + diphosphate + H(+) [RHEA:42580]

Sub-pathway: selenocysteinyl-tRNA(Sec) from L-seryl-tRNA(Sec) (bacterial route)
Step 1 of 1: L-seryl-tRNA(Sec) selenium transferase (EC 2.9.1.1). Genes: selA (LS74_007310, A0A4U8SXQ4)
  L-seryl-tRNA(Sec) + selenophosphate + H(+) = L-selenocysteinyl-tRNA(Sec) + phosphate [RHEA:22728]
